DNA replication in Pteruthius melanotis

Class: Genetic information processing. Proteins placed by automatic annotation (unreviewed entries).

Member: ribonucleoside-diphosphate reductase (EC 1.17.4.1). Genes: Rrm1_1 (PTEMEL_R06446, A0A852N8F0)
  a 2'-deoxyribonucleoside 5'-diphosphate + [thioredoxin]-disulfide + H2O = a ribonucleoside 5'-diphosphate + [thioredoxin]-dithiol [RHEA:23252]
